Organism: Brassica oleracea
Source: PlantRegMap
Method: promoter motif matches that lie in conserved elements or pass the FunTFBS conservation filter

Targets with a functional binding site (FunTFBS) (42):
LOC106292817, LOC106294334, LOC106294458, LOC106294618, LOC106294671, LOC106295244, LOC106295257, LOC106299480, LOC106300007, LOC106300489, LOC106307427, LOC106309032, LOC106310074, LOC106312876, LOC106313553, LOC106314594, LOC106314905, LOC106315585, LOC106315998, LOC106317851, LOC106317949, LOC106319216, LOC106324450, LOC106325122, LOC106326774,
LOC106328216, LOC106329456, LOC106333263, LOC106334865, LOC106335172, LOC106335752, LOC106336245, LOC106336720, LOC106337231, LOC106337619, LOC106340878, LOC106341021, LOC106341228, LOC106341264, LOC106343575, LOC106344393, LOC106344733

Targets with a motif in a conserved element (347):
LOC106342821, LOC106342745, LOC106313083, LOC106307052, LOC106312191, LOC106341967, LOC106307763, LOC106298408, LOC106334226, LOC106327667, LOC106299969, LOC106337453, LOC106292663, TRNAA-AGC, LOC106292538, TRNAD-GUC, LOC106294048, LOC106340175, LOC106303058, LOC106297096, LOC106298674, LOC106323631, LOC106324051, LOC106335244, LOC106294657,
LOC106292528, LOC106339979, LOC106343247, LOC106321083, LOC106299884, LOC106293308, LOC106307035, LOC106342142, LOC106319355, LOC106334916, LOC106303302, LOC106310141, LOC106334590, LOC106301421, LOC106328438, LOC106333835, LOC106299887, LOC106296136, LOC106296633, LOC106341066, LOC106337008, rpl5, LOC106312563, LOC106317394, TRNAR-UCU,
LOC106309700, LOC106323777, LOC106335377, LOC106307948, LOC106334446, LOC106309737, LOC106301800, LOC106328742, LOC106317116, LOC106293648, LOC106314841, LOC106306980, LOC106313840, LOC106295056, LOC106343786, LOC106315916, LOC106343297, LOC106330112, LOC106307042, orf108b, LOC106299576, LOC106324630, LOC106343213, LOC106306808, LOC106297712,
LOC106313207, LOC106335429, LOC106313368, LOC106335502, LOC106296473, LOC106304997, LOC106316029, LOC106317761, LOC106296111, LOC106296548, LOC106295849, LOC106303440, LOC106306112, LOC106329414, LOC106331566, LOC106296206, LOC106311768, LOC106322712, LOC106322641, LOC106303350, LOC106341491, LOC106295918, LOC106306364, LOC106310287, LOC106328683,
LOC106334096, LOC106329315, LOC106324486, LOC106299088, LOC106297867, LOC106299998, LOC106299035, LOC106335702, LOC106332667, LOC106339474, LOC106303583, LOC106333720, LOC106306856, LOC106335080, LOC106296562, LOC106342590, LOC106329279, LOC106331812, TRNAS-CGA, LOC106328196, LOC106307653, LOC106303492, LOC106326283, LOC106299841, LOC106300730,
LOC106318124, LOC106310211, LOC106292597, LOC106328240, LOC106318191, LOC106324795, LOC106305068, LOC106342858, LOC106335643, LOC106295470, LOC106307186, LOC106328523, LOC106328436, LOC106315978, LOC106307391, LOC106295471, LOC106310191, LOC106324781, ccmFN1, LOC106331414, LOC106299226, LOC106319327, LOC106312812, LOC106303726, LOC106296419,
LOC106342376, LOC106307041, LOC106305771, LOC106313039, LOC106298587, LOC106336403, LOC106332409, LOC106328604, LOC106294957, LOC106306387, LOC106310078, LOC106316559, LOC106300048, LOC106341894, LOC106315633, LOC106295790, LOC106298236, LOC106328896, LOC106312773, LOC106300831, LOC106312460, LOC106296060, LOC106314441, LOC106296248, LOC106309814,
LOC106300373, TRNAR-CCU, LOC106313528, TRNAY-GUA, LOC106337096, LOC106335600, LOC106332900, LOC106298271, orf120, LOC106297632, LOC106315631, LOC106318287, LOC106335688, LOC106315952, LOC106296697, LOC106320024, LOC106336659, LOC106336153, LOC106306582, LOC106292460, LOC106340150, LOC106327119, LOC106342540, LOC106337409, LOC106312095,
LOC106336315, LOC106328909, LOC106308777, LOC106335087, LOC106315782, LOC106332753, LOC106343459, LOC106328736, LOC106294913, LOC106312833, LOC106303335, LOC106316419, LOC106336048, LOC106304815, LOC106331604, LOC106304611, LOC106294439, LOC106300947, LOC106297717, LOC106343248, LOC106310650, LOC106335383, LOC106334300, LOC106329926, LOC106312120,
LOC106307436, LOC106312971, LOC106293213, LOC106337195, LOC106311692, ccmB, LOC106308935, LOC106332776, LOC106292783, LOC106343234, LOC106324712, LOC106304721, LOC106318268, LOC106306881, LOC106328320, LOC106318267, LOC106335224, LOC106340657, LOC106304360, LOC106318125, TRNAF-GAA, LOC106316810, LOC106341028, LOC106319001, LOC106333696,
LOC106335999, LOC106336157, LOC106301478, LOC106332603, LOC106342528, LOC106335599, LOC106307803, LOC106340670, LOC106313906, LOC106298842, LOC106316090, LOC106310270, LOC106332954, LOC106310473, LOC106298237, LOC106317388, LOC106325442, LOC106296137, LOC106294865, LOC106314779, LOC106333574, LOC106294776, LOC106308548, LOC106331481, LOC106305769,
LOC106317841, LOC106310840, LOC106311733, LOC106298469, LOC106313344, LOC106310550, LOC106298644, LOC106342556, LOC106298218, LOC106328123, LOC106310969, LOC106298843, LOC106335679, LOC106299853, LOC106312890, LOC106336359, LOC106310126, LOC106300194, LOC106298537, LOC106293098, LOC106332518, LOC106329464, LOC106299429, LOC106321692, LOC106336281,
LOC106311481, LOC106301342, LOC106330533, LOC106320161, LOC106326329, LOC106329373, LOC106292650, TRNAK-UUU, LOC106344109, LOC106313153, LOC106330191, LOC106322580, orf164, LOC106292534, LOC106295005, orf115d, LOC106327240, LOC106304069, LOC106332194, LOC106341915, LOC106328305, LOC106336006, LOC106301458, LOC106337253, LOC106316906,
LOC106308896, LOC106309506, LOC106343811, LOC106293072, LOC106301077, LOC106336481, LOC106305908, LOC106323138, LOC106298553, LOC106343583, LOC106299243, LOC106318393, LOC106305272, LOC106308516, LOC106333355, LOC106334984, LOC106317870, TRNAP-UGG, LOC106323848, LOC106343098, TRNAR-CCG, LOC106300204

Regulon: LOC106317808 targets
Product: calmodulin-binding transcription activator 2
